Oxidoreductases: acting on phosphorus or arsenic in donors (EC 1.20) in the metabolic network bigg_iML1515 of Escherichia coli (strain K12)

- Arsenate reductase (ASR): arsenate + 2 H(+) + 2 glutathione => glutathione disulfide + arsenous acid + H2O [cytoplasm]. Genes: arsC and grxB. EC 1.20.4.1
